IMP biosynthesis via salvage pathway in Melissococcus plutonius ATCC 35311

Class: Purine metabolism. Proteins placed by automatic annotation (unreviewed entries).

Sub-pathway: IMP from hypoxanthine
Step 1 of 1: hypoxanthine phosphoribosyltransferase (EC 2.4.2.8). Genes: MPTP_0270 (F3Y8E0)
  GMP + diphosphate = guanine + 5-phospho-alpha-D-ribose 1-diphosphate [RHEA:25424]
  IMP + diphosphate = hypoxanthine + 5-phospho-alpha-D-ribose 1-diphosphate [RHEA:17973]
